Glycerol degradation via glycerol kinase pathway in Paenibacillus anaericanus

Class: Polyol metabolism. Proteins placed by automatic annotation (unreviewed entries).

Sub-pathway: sn-glycerol 3-phosphate from glycerol
Step 1 of 1: glycerol kinase (EC 2.7.1.30). Genes: glpK (EJP82_01385, A0A433YFJ8)
  glycerol + ATP = sn-glycerol 3-phosphate + ADP + H(+) [RHEA:21644]

Sub-pathway: glycerone phosphate from sn-glycerol 3-phosphate (anaerobic route)
Step 1 of 1: glycerol-3-phosphate dehydrogenase (EC 1.1.5.3). Genes: EJP82_07990 (A0A3S1DXB6)
  a quinone + sn-glycerol 3-phosphate = dihydroxyacetone phosphate + a quinol [RHEA:18977]
